MapMan bin: Photosynthesis > photophosphorylation > cytochrome b6/f complex > assembly > CCS cytochrome f/c6 maturation system (system II) > assembly factor (Ccs1/CcsB)
Species: Oryza sativa Japonica Group
Database: MapMan bin assignment (MapMan store resource 541)
Identifier: 1.1.2.9.2.2
Parent bin: Photosynthesis > photophosphorylation > cytochrome b6/f complex > assembly > CCS cytochrome f/c6 maturation system (system II)

Genes assigned to this bin (1):
- LOC4334251 (cytochrome c biogenesis protein CCS1, chloroplastic-like)
